Bacterial chemotaxis - Kribbella soli
KEGG pathway ksl02030
Organism: Kribbella soli (Prokaryotes > Bacteria > Actinomycetota > Kribbella)
Projected from a reference pathway through KEGG orthologs, so not all of it need apply to this organism.
Class: Cellular Processes > Cell motility

Chemotaxis is the process by which cells sense chemical gradients in their environment and then move towards more favorable conditions. In chemotaxis, events at the receptors control autophosphorylation of the CheA histidine kinase, and the phosphohistidine is the substrate for the response regulator CheY, which catalyzes the transfer of the phosphoryl group to a conserved aspartate. The resulting CheY-P can interact with the switch mechanism in the motor. This interaction causes a change in behavior, such as in direction or speed of rotation of flagella.

Interactions and regulation (reference wiring, genes placed by orthology):
* D-Ribose activates OG809_36835 [rbsB].

Genes:
* OG809_36835: substrate-binding domain-containing protein [K10439]
